Organism: Homo sapiens
Evidence: text mining, prediction, high-throughput screens or automatic expansion of pathway diagrams; not curated as such by hand

Text-mined or predicted regulation:
- Transcription factors without a cited paper, each regulates transcription of [this gene product]: E2F4 [PAZAR, ReMap, DoRothEA confidence B]; EGR1, ETS1, FOXA1 [PAZAR, DoRothEA confidence D]

Target: HAUS3
Identifier: Q68CZ6
Protein name: HAUS augmin-like complex subunit 3